Organism: Pseudomonas mangiferae. Proteins placed by automatic annotation (unreviewed entries).

Member: D-alanine--D-alanine ligase (EC 6.3.2.4). Genes: ddlA (FM069_16265, A0A553GW09), ddl (FM069_03620, A0A553H3H3)
  2 D-alanine + ATP = D-alanyl-D-alanine + ADP + phosphate + H(+) [RHEA:11224]
Member: UDP-N-acetylmuramate dehydrogenase (EC 1.3.1.98). Genes: murB (FM069_10190, A0A553GZH8)
  UDP-N-acetyl-alpha-D-muramate + NADP(+) = UDP-N-acetyl-3-O-(1-carboxyvinyl)-alpha-D-glucosamine + NADPH + H(+) [RHEA:12248]
Member: glutamate racemase (EC 5.1.1.3). Genes: murI (FM069_06390, A0A553H0U3)
  L-glutamate = D-glutamate [RHEA:12813]
Member: UDP-N-acetylmuramoyl-L-alanine--D-glutamate ligase (EC 6.3.2.9). Genes: murD (FM069_03600, A0A553H3E5)
  UDP-N-acetyl-alpha-D-muramoyl-L-alanine + D-glutamate + ATP = UDP-N-acetyl-alpha-D-muramoyl-L-alanyl-D-glutamate + ADP + phosphate + H(+) [RHEA:16429]
Member: UDP-N-acetylglucosamine 1-carboxyvinyltransferase (EC 2.5.1.7). Genes: murA (FM069_03405, A0A553H3D2)
  phosphoenolpyruvate + UDP-N-acetyl-alpha-D-glucosamine = UDP-N-acetyl-3-O-(1-carboxyvinyl)-alpha-D-glucosamine + phosphate [RHEA:18681]
Member: UDP-N-acetylmuramate--L-alanine ligase (EC 6.3.2.8). Genes: murC (FM069_03615, A0A553H3F2)
  UDP-N-acetyl-alpha-D-muramate + L-alanine + ATP = UDP-N-acetyl-alpha-D-muramoyl-L-alanine + ADP + phosphate + H(+) [RHEA:23372]
Member: UDP-N-acetylmuramoyl-L-alanyl-D-glutamate--2,6-diaminopimelate ligase (EC 6.3.2.13). Genes: murE (FM069_03585, A0A553H3G6)
  UDP-N-acetyl-alpha-D-muramoyl-L-alanyl-D-glutamate + meso-2,6-diaminopimelate + ATP = UDP-N-acetyl-alpha-D-muramoyl-L-alanyl-gamma-D-glutamyl-meso-2,6-diaminopimelate + ADP + phosphate + H(+) [RHEA:23676]
Member: peptidoglycan glycosyltransferase (EC 2.4.99.28). Genes: mrcB (FM069_20360, A0A553GTV3), mtgA (FM069_16945, A0A553GVY3), pbpC (FM069_14380, A0A553GWP7), rodA (FM069_14255, A0A553GXS5), FM069_11895 (A0A553GYW9), ftsW (FM069_03605, A0A553H3H9)
  [GlcNAc-(1->4)-Mur2Ac(oyl-L-Ala-gamma-D-Glu-L-Lys-D-Ala-D-Ala)](n)-di-trans,octa-cis-undecaprenyl diphosphate + beta-D-GlcNAc-(1->4)-Mur2Ac(oyl-L-Ala-gamma-D-Glu-L-Lys-D-Ala-D-Ala)-di-trans,octa-cis-undecaprenyl diphosphate = [GlcNAc-(1->4)-Mur2Ac(oyl-L-Ala-gamma-D-Glu-L-Lys-D-Ala-D-Ala)](n+1)-di-trans,octa-cis-undecaprenyl diphosphate + di-trans,octa-cis-undecaprenyl diphosphate + H(+) [RHEA:23708]
Member: UDP-N-acetylmuramoyl-tripeptide--D-alanyl-D-alanine ligase (EC 6.3.2.10). Genes: murF (FM069_03590, A0A553H3G8)
  D-alanyl-D-alanine + UDP-N-acetyl-alpha-D-muramoyl-L-alanyl-gamma-D-glutamyl-meso-2,6-diaminopimelate + ATP = UDP-N-acetyl-alpha-D-muramoyl-L-alanyl-gamma-D-glutamyl-meso-2,6-diaminopimeloyl-D-alanyl-D-alanine + ADP + phosphate + H(+) [RHEA:28374]
Member: phospho-N-acetylmuramoyl-pentapeptide-transferase (EC 2.7.8.13). Genes: mraY (FM069_03595, A0A553H3E6)
  UDP-N-acetyl-alpha-D-muramoyl-L-alanyl-gamma-D-glutamyl-meso-2,6-diaminopimeloyl-D-alanyl-D-alanine + di-trans,octa-cis-undecaprenyl phosphate = di-trans,octa-cis-undecaprenyl diphospho-N-acetyl-alpha-D-muramoyl-L-alanyl-D-glutamyl-meso-2,6-diaminopimeloyl-D-alanyl-D-alanine + UMP [RHEA:28386]
Member: undecaprenyldiphospho-muramoylpentapeptide beta-N-acetylglucosaminyltransferase (EC 2.4.1.227). Genes: murG (FM069_03610, A0A553H3F7)
  di-trans,octa-cis-undecaprenyl diphospho-N-acetyl-alpha-D-muramoyl-L-alanyl-D-glutamyl-meso-2,6-diaminopimeloyl-D-alanyl-D-alanine + UDP-N-acetyl-alpha-D-glucosamine = di-trans,octa-cis-undecaprenyl diphospho-[N-acetyl-alpha-D-glucosaminyl-(1->4)]-N-acetyl-alpha-D-muramoyl-L-alanyl-D-glutamyl-meso-2,6-diaminopimeloyl-D-alanyl-D-alanine + UDP + H(+) [RHEA:31227]
Other members. Genes: FM069_18650 (A0A553GUR7), FM069_14240 (A0A553GXQ0), mrdA (FM069_14260, A0A553GXR1), FM069_10455 (A0A553GZM9), murJ (FM069_02750, A0A553H319), ftsI (FM069_03580, A0A553H3W3)

Pathway: peptidoglycan biosynthesis (cell wall biogenesis) in Pseudomonas mangiferae.
